# Carbon fixation pathways in prokaryotes - Thermococcus siculi
KEGG pathway tsl00720
Organism: Thermococcus siculi (Prokaryotes > Archaea > Methanobacteriota > Thermococcus)
Projected from a reference pathway through KEGG orthologs, so not all of it need apply to this organism.
Class: Metabolism > Energy metabolism

Carbon fixation is an important pathway for autotrophs living in various environments. Plants and cyanobacteria fix CO2 as organic compounds using solar energy mainly by the reductive pentose phosphate cycle (also called Calvin cycle, Calvin-Benson cycle, or Calvin-Benson-Bassham cycle). There are, at least, five additional carbon fixation pathways known to exist in autotrophic bacteria and archaea, which differ in reducing compounds, energy source, and oxygen sensitivity of enzymes. (i) The reductive citric acid cycle (Arnon-Buchanan cycle) is found in microaerophiles and anaerobes, such as green sulfur bacteria. In one complete turn of this cycle, four molecules of CO2 are fixed by the enzymes that are sensitive to oxygen, resulting in the production of one molecule of oxaloacetate, which is itself an intermediate of the cycle. (ii) The reductive acetyl-CoA pathway (Wood-Ljungdahl pathway) is found in strictly anaerobic bacteria and archaea (Proteobacteria, Planctomycetes, Spirochaetes, and Euryarchaeota), some of which are methane-forming. A bifunctional enzyme, carbon monoxide dehydrogenase/acetyl-CoA synthase, catalyzes the reactions from CO2 to CO and from CO2 to a methyl group, and then to generate acetyl-CoA. (iii) The 3-hydroxypropionate bicycle is found in some green non-sulphur bacteria of the family Chloroflexaceae. In one complete turn of this bicycle, three molecules of bicarbonate are converted into one molecule of pyruvate. In addition, this bicycle provides the secondary benefit of useful intermediates for biosynthesis: acetyl-CoA, glyoxylate, and succinyl-CoA. (iv) The hydroxypropionate-hydroxybutyrate cycle is found in aerobic Crenarchaeota, Acidianus, Metallosphaera, and Sulfolobales. Some of the intermediates and the carboxylation reactions are the same as in the 3-hydroxypropionate bicycle. One complete turn of this cycle generates two molecules of acetyl-CoA, one of which is reutilized in the the cycle and the other is removed for cell material biosynthesis. (v) The dicarboxylate-hydroxybutyrate cycle was named after its intermediates: succinate (a kind of dicarboxylate) and hydroxybutyrate. This cycle has been found only in Ignicoccus hospitals, a strictly anaerobic hyperthermophilic archaea. Recent genome study suggests that this cycle may exist in Desulfurococcales (to which Ignicoccus belongs) and Thermoproteales (a taxon close to the origin of archaea). The first half of the cycle, from acetyl-CoA to succinate-CoA, corresponds to the reductive citric acid cycle and the latter half of the cycle, from succinate-CoA to two molecules of acetyl-CoA, corresponds to the hydroxypropionate-hydroxybutyrate cycle.

## Reactions
- (S)-Methylmalonyl-CoA => (R)-Methylmalonyl-CoA. (R)-Methylmalonyl-CoA <=> (S)-Methylmalonyl-CoA (R02765, EC 5.1.99.1). Catalysed by methylmalonyl-CoA/ethylmalonyl-CoA epimerase: A3L11_10010.
- (R)-Methylmalonyl-CoA <=> Succinyl-CoA (R00833, EC 5.4.99.2). Catalysed by methylmalonyl-CoA mutase, N-terminal domain: A3L11_10550; methylmalonyl-CoA mutase, C-terminal domain: A3L11_10000.
- Acetoacetyl-CoA => Acetyl-CoA. 2 Acetyl-CoA <=> CoA + Acetoacetyl-CoA (R00238, EC 2.3.1.9). Catalysed by acetyl-CoA C-acetyltransferase: A3L11_00750.
- Acetyl-CoA => Pyruvate. 2 Reduced ferredoxin + Acetyl-CoA + CO2 + 2 H+ <=> 2 Oxidized ferredoxin + Pyruvate + CoA (R01196, EC 1.2.7.1, 1.2.7.11). Catalysed by pyruvate ferredoxin oxidoreductase alpha subunit: porA (A3L11_01555); pyruvate ferredoxin oxidoreductase beta subunit: A3L11_01560; pyruvate ferredoxin oxidoreductase delta subunit: porD (A3L11_01550); 2-oxoglutarate/2-oxoacid ferredoxin oxidoreductase subunit alpha: A3L11_07625, A3L11_07650, A3L11_09165; 2-oxoglutarate/2-oxoacid ferredoxin oxidoreductase subunit beta: A3L11_07620, A3L11_07645, A3L11_09170; 2-oxoisovalerate/pyruvate ferredoxin oxidoreductase gamma subunit: A3L11_01530.
- Pyruvate => Phosphoenolpyruvate. ATP + Pyruvate + H2O <=> AMP + Phosphoenolpyruvate + Orthophosphate (R00199, EC 2.7.9.2). Catalysed by pyruvate, water dikinase: A3L11_05355.
- Phosphoenolpyruvate => Oxaloacetate. Orthophosphate + Oxaloacetate <=> H2O + Phosphoenolpyruvate + CO2 (R00345, EC 4.1.1.31). Catalysed by phosphoenolpyruvate carboxylase: A3L11_09870.
- Pyruvate => Oxaloacetate. ATP + Pyruvate + HCO3- <=> ADP + Orthophosphate + Oxaloacetate (R00344, EC 6.4.1.1). Catalysed by pyruvate carboxylase subunit B: A3L11_09375.
- Succinyl-CoA => 2-Oxoglutarate. 2 Reduced ferredoxin + Succinyl-CoA + CO2 + 2 H+ <=> 2 Oxidized ferredoxin + 2-Oxoglutarate + CoA (R01197, EC 1.2.7.11, 1.2.7.3). Catalysed by 2-oxoglutarate/2-oxoacid ferredoxin oxidoreductase subunit alpha: A3L11_07625, A3L11_07650, A3L11_09165; 2-oxoglutarate/2-oxoacid ferredoxin oxidoreductase subunit beta: A3L11_07620, A3L11_07645, A3L11_09170; 2-oxoglutarate ferredoxin oxidoreductase subunit delta: A3L11_07655; 2-oxoglutarate ferredoxin oxidoreductase subunit gamma: A3L11_07615, A3L11_07630.
- CO2 => CO. CO + H2O + 2 Oxidized ferredoxin <=> CO2 + 2 Reduced ferredoxin + 2 H+ (R07157, EC 1.2.7.4). Catalysed by anaerobic carbon-monoxide dehydrogenase iron sulfur subunit: A3L11_01590, A3L11_05140; anaerobic carbon-monoxide dehydrogenase catalytic subunit: A3L11_01585.

## Compounds on the reference map, across all species
CO2; Pyruvate; Acetyl-CoA; 2-Oxoglutarate; Acetate; Oxaloacetate; Succinate; Glyoxylate; Formate; Phosphoenolpyruvate; Malonyl-CoA; Succinyl-CoA; Propanoyl-CoA; Tetrahydrofolate; Fumarate; 5,10-Methylenetetrahydrofolate; (S)-Malate; Citrate; 3-Oxopropanoate; Acetyl phosphate; Succinate semialdehyde; 10-Formyltetrahydrofolate; CO; HCO3-; Isocitrate; Acetoacetyl-CoA; cis-Aconitate; 5-Methyltetrahydrofolate; 5,10-Methenyltetrahydrofolate; (3S)-Citryl-CoA; (S)-Methylmalonyl-CoA; Crotonoyl-CoA; Propenoyl-CoA; 4-Hydroxybutanoic acid; (3S)-Citramalyl-CoA; 3-Hydroxypropanoate; (S)-3-Hydroxybutanoyl-CoA; (R)-Methylmalonyl-CoA; L-Malyl-CoA; 3-Hydroxypropionyl-CoA; L-erythro-3-Methylmalyl-CoA; 2-Methylfumaryl-CoA; 4-Hydroxybutyryl-CoA; 3-Methylfumaryl-CoA

## Related pathways
- Carbon fixation by Calvin cycle
